(R)-pantothenate biosynthesis in Paenilisteria weihenstephanensis

Class: Cofactor biosynthesis. Proteins placed by automatic annotation (unreviewed entries).

Sub-pathway: (R)-pantoate from 3-methyl-2-oxobutanoate
Step 1 of 2: 3-methyl-2-oxobutanoate hydroxymethyltransferase (EC 2.1.2.11). Genes: panB (UE46_06995, A0A1S7FTV5)
  (6R)-5,10-methylene-5,6,7,8-tetrahydrofolate + 3-methyl-2-oxobutanoate + H2O = 2-dehydropantoate + (6S)-5,6,7,8-tetrahydrofolate [RHEA:11824]
Step 2 of 2: 2-dehydropantoate 2-reductase (EC 1.1.1.169). Genes: UE46_06425 (A0A1S7FTI4)
  (R)-pantoate + NADP(+) = 2-dehydropantoate + NADPH + H(+) [RHEA:16233]

Sub-pathway: beta-alanine from L-aspartate
Step 1 of 1: aspartate 1-decarboxylase (EC 4.1.1.11). Genes: panD (UE46_07005, A0A1S7FTT8)
  L-aspartate + H(+) = beta-alanine + CO2 [RHEA:19497]

Sub-pathway: (R)-pantothenate from (R)-pantoate and beta-alanine
Step 1 of 1: pantoate--beta-alanine ligase (AMP-forming) (EC 6.3.2.1). Genes: panC (UE46_07000, A0A1S7FTP0)
  (R)-pantoate + beta-alanine + ATP = (R)-pantothenate + AMP + diphosphate + H(+) [RHEA:10912]
